Organism: Cryptococcus gattii WM276. Proteins placed by automatic annotation (unreviewed entries).

Other members. Genes: CGB_B9350W (E6R1G0), CGB_I1370W (E6RBW4)

Pathway: selenocysteinyl-tRNA(Sec) biosynthesis (aminoacyl-trna biosynthesis) in Cryptococcus gattii WM276.
